Organism: Aegilops tauschii
Source: MapMan bin assignment (PLAZA 5.0)

Genes assigned to this bin (1):
- AET4Gv20566500

MapMan bin: Protein homeostasis > autophagy > phagophore expansion > membrane shuttling > ATG9-2-18 membrane-recruiting complex > component ATG9
Identifier: 19.3.3.5.1.1
Parent bin: Protein homeostasis > autophagy > phagophore expansion > membrane shuttling > ATG9-2-18 membrane-recruiting complex
